Protoporphyrin-IX biosynthesis in Archaeoglobus veneficus SNP6

Class: Porphyrin-containing compound metabolism. Proteins placed by automatic annotation (unreviewed entries).

Sub-pathway: 5-aminolevulinate from L-glutamyl-tRNA(Glu)
Step 1 of 2: glutamyl-tRNA reductase (EC 1.2.1.70). Genes: hemA (Arcve_0502, F2KQ96)
  (S)-4-amino-5-oxopentanoate + tRNA(Glu) + NADP(+) = L-glutamyl-tRNA(Glu) + NADPH + H(+) [RHEA:12344]
Step 2 of 2: glutamate-1-semialdehyde 2,1-aminomutase (EC 5.4.3.8). Genes: hemL (Arcve_0504, F2KQ98)
  (S)-4-amino-5-oxopentanoate = 5-aminolevulinate [RHEA:14265]

Sub-pathway: coproporphyrinogen-III from 5-aminolevulinate
Step 1 of 4: porphobilinogen synthase (EC 4.2.1.24). Genes: Arcve_0503 (F2KQ97)
  2 5-aminolevulinate = porphobilinogen + 2 H2O + H(+) [RHEA:24064]
Step 2 of 4: hydroxymethylbilane synthase (EC 2.5.1.61). Genes: hemC (Arcve_0505, F2KQ99)
  4 porphobilinogen + H2O = hydroxymethylbilane + 4 NH4(+) [RHEA:13185]
